RNA processing > RNA surveillance > exosome complex > EXO9 core complex
Lactuca sativa, MapMan bin assignment (PLAZA 5.0)

Identifier: 16.4.1.1
Parent bin: RNA processing > RNA surveillance > exosome complex
Child terms with annotated genes: RNA processing > RNA surveillance > exosome complex > EXO9 core complex > component RRP40 (1); RNA processing > RNA surveillance > exosome complex > EXO9 core complex > component RRP41 (1); RNA processing > RNA surveillance > exosome complex > EXO9 core complex > component RRP42 (1); RNA processing > RNA surveillance > exosome complex > EXO9 core complex > component RRP43 (1); RNA processing > RNA surveillance > exosome complex > EXO9 core complex > component RRP45 (2); RNA processing > RNA surveillance > exosome complex > EXO9 core complex > component RRP46 (1); RNA processing > RNA surveillance > exosome complex > EXO9 core complex > component RRP4 (3); RNA processing > RNA surveillance > exosome complex > EXO9 core complex > component CSL4 (1); RNA processing > RNA surveillance > exosome complex > EXO9 core complex > component MTR3/RRP41L (1)

RNA processing > RNA surveillance > exosome complex > EXO9 core complex > component RRP40 (1):
Lsat_1_v5_gn_4_75321

RNA processing > RNA surveillance > exosome complex > EXO9 core complex > component RRP41 (1):
Lsat_1_v5_gn_4_33601

RNA processing > RNA surveillance > exosome complex > EXO9 core complex > component RRP42 (1):
- Lsat_1_v5_gn_7_95300

RNA processing > RNA surveillance > exosome complex > EXO9 core complex > component RRP43 (1):
Lsat_1_v5_gn_5_161440

RNA processing > RNA surveillance > exosome complex > EXO9 core complex > component RRP45 (2):
- Lsat_1_v5_gn_6_25801
- Lsat_1_v5_gn_2_30141

RNA processing > RNA surveillance > exosome complex > EXO9 core complex > component RRP46 (1):
- Lsat_1_v5_gn_1_47181

RNA processing > RNA surveillance > exosome complex > EXO9 core complex > component RRP4 (3):
- Lsat_1_v5_gn_2_2860
- Lsat_1_v5_gn_9_1881
- Lsat_1_v5_gn_2_2880

RNA processing > RNA surveillance > exosome complex > EXO9 core complex > component CSL4 (1):
Lsat_1_v5_gn_9_45901

RNA processing > RNA surveillance > exosome complex > EXO9 core complex > component MTR3/RRP41L (1):
Lsat_1_v5_gn_2_98721
